Clade-specific metabolism > Brassicaceae > glucosinolate biosynthesis > secondary modifications
Gossypium hirsutum, MapMan bin assignment (PLAZA 5.0)

Identifier: 30.1.1.10
Parent bin: Clade-specific metabolism > Brassicaceae > glucosinolate biosynthesis
Child terms with annotated genes: Clade-specific metabolism > Brassicaceae > glucosinolate biosynthesis > secondary modifications > benzoyl-CoA ligase (BZO1) (3)

Clade-specific metabolism > Brassicaceae > glucosinolate biosynthesis > secondary modifications > benzoyl-CoA ligase (BZO1) (3):
Gohir.D08G048600, Gohir.A11G170100, Gohir.D11G177100
